Vancomycin resistance - Romboutsia hominis
KEGG pathway rhom01502
Organism: Romboutsia hominis (Prokaryotes > Bacteria > Clostridia > Romboutsia)
Genes are placed on KEGG's reference pathway by orthology. The organism may not use every step.
Only part of this genome's gene assignments is listed here.
Class: Human Diseases > Drug resistance: antimicrobial

Interactions and regulation (reference wiring, genes placed by orthology)
Vancomycin is linked to FRIFI_0851 [vanSB] (relation type not given).
FRIFI_0851 [vanSB] activates FRIFI_0850 [vanRB] by phosphorylation.
FRIFI_0850 [vanRB] induces expression of FRIFI_2748 [vanY].

Genes
FRIFI_2277: phospho-N-acetylmuramoyl-pentapeptide-transferase [K01000; EC 2.7.8.13]
FRIFI_0433: Alanine racemase 2 [K01775; EC 5.1.1.1]
FRIFI_2278: UDP-N-acetylmuramoyl-tripeptide--D-alanyl-D-alanine ligase [K01929; EC 6.3.2.10]
FRIFI_2274: UDP-N-acetylglucosamine--N-acetylmuramyl-(pentapeptide) pyrophosphoryl-undecaprenol N-acetylglucosamine transferase [K02563; EC 2.4.1.227]
FRIFI_2748: zinc D-Ala-D-Ala carboxypeptidase [K07260; EC 3.4.17.14]
FRIFI_0850: two-component system, OmpR family, response regulator VanR [K18344]
FRIFI_0851: two-component system, OmpR family, sensor histidine kinase VanS [K18345; EC 2.7.13.3]
